Coenzyme F420 biosynthesis in Methanobacterium formicicum DSM 3637

Class: Cofactor biosynthesis. Proteins placed by automatic annotation (unreviewed entries).

Member: lactaldehyde dehydrogenase (EC 1.2.1.22). Genes: A994_06935 (K2RSS0)
  (S)-lactaldehyde + NAD(+) + H2O = (S)-lactate + NADH + 2 H(+) [RHEA:14277]
Member: 2-amino-5-formylamino-6-ribosylaminopyrimidin-4(3H)-one 5'-monophosphate deformylase (EC 3.5.1.102). Genes: arfB (A994_05025, K2QDY9)
  2-amino-5-formylamino-6-(5-phospho-D-ribosylamino)pyrimidin-4(3H)-one + H2O = 2,5-diamino-6-(1-D-ribosylamino)pyrimidin-4(3H)-one 5'-phosphate + formate + H(+) [RHEA:27282]
Member: coenzyme F420-0:L-glutamate ligase (EC 6.3.2.31); coenzyme F420-1:gamma-L-glutamate ligase (EC 6.3.2.34). Genes: cofE (A994_04200, K2QDL1)
  oxidized coenzyme F420-0 + GTP + L-glutamate = oxidized coenzyme F420-1 + GDP + phosphate + H(+) [RHEA:30555]
  oxidized coenzyme F420-1 + GTP + L-glutamate = oxidized coenzyme F420-2 + GDP + phosphate + H(+) [RHEA:30523]
Member: 2-phospho-L-lactate guanylyltransferase (EC 2.7.7.68). Genes: cofC (A994_03173, K2QED2)
  (2S)-2-phospholactate + GTP + H(+) = (2S)-lactyl-2-diphospho-5'-guanosine + diphosphate [RHEA:63424]
Member: 2-phospho-L-lactate transferase (EC 2.7.8.28). Genes: cofD (A994_04190, K2RCR9)
  (2S)-lactyl-2-diphospho-5'-guanosine + 7,8-didemethyl-8-hydroxy-5-deazariboflavin = oxidized coenzyme F420-0 + GMP + H(+) [RHEA:63444]
Other members. Genes: A994_01480 (K2QFS2)
